Lipoate biosynthesis in Abyssogena phaseoliformis symbiont OG214

Genome GCF_016592595.1 (Gammaproteobacteria); 2 of 3 orthologous groups present.

- LipA, Lipoate synthase (COG0320; EC 2.8.1.8): CVPH_RS04370 (WP_201342285.1, 315 aa)
  [[Fe-S] cluster scaffold protein carrying a second [4Fe-4S](2+) cluster] + N(6)-octanoyl-L-lysyl-[protein] + 2 oxidized [2Fe-2S]-[ferredoxin] + 2 S-adenosyl-L-methionine + 4 H(+) = [[Fe-S] cluster scaffold protein] + N(6)-[(R)-dihydrolipoyl]-L-lysyl-[protein] + 4 Fe(3+) + 2 hydrogen sulfide + 2 5'-deoxyadenosine + 2 L-methionine + 2 reduced [2Fe-2S]-[ferredoxin]
- LipB, Lipoate-protein ligase B (COG0321; EC 2.3.1.181): CVPH_RS04375 (WP_201342286.1, 204 aa)
  octanoyl-[ACP] + L-lysyl-[protein] = N(6)-octanoyl-L-lysyl-[protein] + holo-[ACP] + H(+)
Not found in this genome: LplA (COG0095)
